Histidine biosynthesis I

Organism: Prunus persica
Source: Plant Reactome R-PPE-1119509; GO: L-histidine biosynthetic process (GO:0000105)

Inferred computationally, by protein orthology, from the curated rice pathway; names of forms and residue numbers follow that pathway's proteins.

Parent pathway: Amino acid biosynthesis

Steps in order:

1. ATP phosphoribosyltransferase
Equation: PRPP + ATP → phosphoribosyl-ATP + PPi
Takes place in: plastid stroma
Catalyst: Homologues of ATP phosphoribosyltransferase (LOC_OS03G04169.1), ATP phosphoribosyltransferase activity (EC 2.4.2.17)
Where:
  PRPP = 5-O-phosphono-alpha-D-ribofuranosyl diphosphate
  phosphoribosyl-ATP = 1-(5-phospho-D-ribosyl)-ATP
  Homologues of ATP phosphoribosyltransferase (LOC_OS03G04169.1) = any of LOC18768498, PRUPE_8G013100
Leads to: step 2

2. Phosphoribosyl-ATP pyrophosphatase
Equation: phosphoribosyl-ATP + H2O → PPi + phosphoribosyl-AMP
Takes place in: plastid stroma
Catalyst: Homologues of phosphoribosyl-ATP pyrophosphohydrolase (LOC_OS01G16940.1), phosphoribosyl-ATP diphosphatase activity (EC 3.6.1.31)
Where:
  phosphoribosyl-AMP = 1-(5-phospho-beta-D-ribosyl)-5'-AMP
  Homologues of phosphoribosyl-ATP pyrophosphohydrolase (LOC_OS01G16940.1) = any of LOC18772194, PRUPE_6G096900
Leads to: step 3

3. Phosphoribosyl-AMP cyclohydrolase
Equation: phosphoribosyl-AMP + H2O → phosphoribosylformiminoAICAR-phosphate
Takes place in: plastid stroma
Catalyst: Homologues of phosphoribosyl-ATP pyrophosphohydrolase (LOC_OS01G16940.1), phosphoribosyl-AMP cyclohydrolase activity (EC 3.5.4.19)
Where:
  phosphoribosylformiminoAICAR-phosphate = 1-(5-phospho-beta-D-ribosyl)-5-[(5-phospho-beta-D-ribosylamino)methylideneamino]imidazole-4-carboxamide
Leads to: step 4

4. N-(5'-phospho-D-ribosylformimino)-5-amino-1-(5''-phosphoribosyl)-4- imidazole carboxamide isomerase
Equation: phosphoribosylformiminoAICAR-phosphate → phosphoribulosylformimino-AICAR-P
Takes place in: plastid stroma
Catalyst: LOC18769541, 1-(5-phosphoribosyl)-5-[(5-phosphoribosylamino)methylideneamino]imidazole-4-carboxamide isomerase activity (EC 5.3.1.16)
Where:
  phosphoribulosylformimino-AICAR-P = 5-[(5-phospho-1-deoxy-D-ribulos-1-ylimino)methylamino]-1-(5-phospho-beta-D-ribosyl)imidazole-4-carboxamide
Leads to: step 5

5. Imidazoleglycerol phosphate synthase
Equation: phosphoribulosylformimino-AICAR-P + L-Gln → D-erythro-imidazole-glycerol-phosphate + L-Glu + AICAR
Takes place in: plastid stroma
Catalyst: LOC18769541, pentosyltransferase activity (EC 2.4.2)
Where:
  L-Gln = L-glutamine zwitterion
  D-erythro-imidazole-glycerol-phosphate = D-erythro-1-(imidazol-4-yl)glycerol 3-phosphate
  L-Glu = L-glutamate(1-)
  AICAR = 5-amino-1-(5-phospho-D-ribosyl)imidazole-4-carboxamide(2-)
Leads to: step 6

6. Imidazoleglycerol-phosphate dehydratase
Equation: D-erythro-imidazole-glycerol-phosphate → imidazole acetol-phosphate + H2O
Takes place in: plastid stroma
Catalyst: LOC18790894, imidazoleglycerol-phosphate dehydratase activity (EC 4.2.1.19)
Where:
  imidazole acetol-phosphate = 3-(imidazol-4-yl)-2-oxopropyl dihydrogen phosphate
Leads to: step 7

7. Histidinol-phosphate aminotransferase
Equation: imidazole acetol-phosphate + L-Glu → L-histidinol-phosphate + 2OG
Takes place in: plastid stroma
Catalyst: Homologues of histidinol-phosphate transferase (LOC_OS02G47940.1), L-histidinol-phosphate:2-oxoglutarate transaminase activity (EC 2.6.1.9)
Where:
  2OG = 2-oxoglutarate(2-)
  Homologues of histidinol-phosphate transferase (LOC_OS02G47940.1) = any of LOC18774982, LOC18766373
Leads to: step 8

8. Histidinol-phosphatase
Equation: L-histidinol-phosphate + H2O → L-histidinol + Pi
Takes place in: plastid stroma
Catalyst: LOC18768639, histidinol-phosphatase activity (EC 3.1.3.15)
Leads to: step 9

9. Histidinol dehydrogenase
Equation: L-histidinol + NAD+ → NADH + L-histidinal
Takes place in: plastid stroma
Catalyst: LOC18780955, histidinol dehydrogenase activity (EC 1.1.1.23)
Leads to: step 10

10. Histidinol dehydrogenase
Equation: NAD+ [plastid stroma] + H2O [plastid stroma] + L-histidinal [plastid stroma] → L-His [cytosol] + NADH [plastid stroma]
Catalyst: LOC18780955 [plastid stroma], histidinol dehydrogenase activity (EC 1.1.1.23)
Where:
  L-His = L-histidine zwitterion

Genes (10): LOC18766373, LOC18768498, LOC18768639, LOC18769541, LOC18772194, LOC18774982, LOC18780955, LOC18790894, PRUPE_6G096900, PRUPE_8G013100